L-arginine biosynthesis in Streptomyces benahoarensis

Class: Amino-acid biosynthesis. Proteins placed by automatic annotation (unreviewed entries).

Sub-pathway: N(2)-acetyl-L-ornithine from L-glutamate
Step 1 of 4: amino-acid N-acetyltransferase (EC 2.3.1.1); glutamate N-acetyltransferase (EC 2.3.1.35). Genes: argJ (FNZ23_07070, A0A553ZND6)
  L-glutamate + acetyl-CoA = N-acetyl-L-glutamate + CoA + H(+) [RHEA:24292]
  N(2)-acetyl-L-ornithine + L-glutamate = N-acetyl-L-glutamate + L-ornithine [RHEA:15349]
Step 2 of 4: acetylglutamate kinase (EC 2.7.2.8). Genes: argB (FNZ23_07075, A0A553ZND4)
  N-acetyl-L-glutamate + ATP = N-acetyl-L-glutamyl 5-phosphate + ADP [RHEA:14629]
Step 3 of 4: N-acetyl-gamma-glutamyl-phosphate reductase (EC 1.2.1.38). Genes: argC (FNZ23_07065, A0A553ZNC3)
  N-acetyl-L-glutamate 5-semialdehyde + phosphate + NADP(+) = N-acetyl-L-glutamyl 5-phosphate + NADPH + H(+) [RHEA:21588]
Step 4 of 4: acetylornithine transaminase (EC 2.6.1.11). Genes: argD (FNZ23_07080, A0A553ZNC8)
  N(2)-acetyl-L-ornithine + 2-oxoglutarate = N-acetyl-L-glutamate 5-semialdehyde + L-glutamate [RHEA:18049]

Sub-pathway: carbamoyl phosphate from bicarbonate
Step 1 of 1: carbamoyl-phosphate synthase (glutamine-hydrolyzing) (EC 6.3.5.5). Genes: carA (FNZ23_04435, A0A553ZPP5)
  hydrogencarbonate + L-glutamine + 2 ATP + H2O = carbamoyl phosphate + L-glutamate + 2 ADP + phosphate + 2 H(+) [RHEA:18633]
  L-glutamine + H2O = L-glutamate + NH4(+) [RHEA:15889]
Step 1 of 1: carbamoyl-phosphate synthase (glutamine-hydrolyzing) (EC 6.3.5.5); carbamoyl-phosphate synthase (ammonia) (EC 6.3.4.16). Genes: carB (FNZ23_04440, A0A553ZPP4)
  hydrogencarbonate + L-glutamine + 2 ATP + H2O = carbamoyl phosphate + L-glutamate + 2 ADP + phosphate + 2 H(+) [RHEA:18633]
  hydrogencarbonate + NH4(+) + 2 ATP = carbamoyl phosphate + 2 ADP + phosphate + 2 H(+) [RHEA:18029]

Sub-pathway: L-arginine from L-ornithine and carbamoyl phosphate
Step 2 of 3: argininosuccinate synthase (EC 6.3.4.5). Genes: argG (FNZ23_26300, A0A553YL41)
  L-citrulline + L-aspartate + ATP = 2-(N(omega)-L-arginino)succinate + AMP + diphosphate + H(+) [RHEA:10932]
Step 3 of 3: argininosuccinate lyase (EC 4.3.2.1). Genes: argH (FNZ23_23115, A0A553YWV4)
  2-(N(omega)-L-arginino)succinate = fumarate + L-arginine [RHEA:24020]

Not placed at a step:
Other members. Genes: argR (FNZ23_07085, A0A553ZNE7)
